One subsystem of 9785 (GEMsforTrophicLevels), a genome-scale metabolic model of Loxodonta africana: 22 reactions and 22 genes.

1. HMR_4657, EC 2.3.1.37
   2-amino-3-oxoadipate + H+ => 5-aminolevulinate + CO2  (mitochondria)
   Genes: ALAS1 or CPNE7 or ALAS2
   Evidence: PMID 7592562

2. HMR_4744, EC 4.2.1.24
   2 5-aminolevulinate => H+ + 2 H2O + porphobilinogen  (cytosol)
   Genes: ALAD
   Evidence: PMID 15144063, 2394940

3. HMR_4746, EC 2.5.1.61
   H2O + 4 porphobilinogen => 4 H+ + hydroxymethylbilane + 4 NH3  (cytosol)
   Genes: HMBS
   Evidence: PMID 1418238

4. HMR_4748, EC 4.2.1.75
   hydroxymethylbilane => H2O + uroporphyrinogen III  (cytosol)
   Genes: UROS
   Evidence: PMID 3138984, 6466301, 7092213

5. HMR_4750, EC 4.1.1.37
   4 H+ + uroporphyrinogen III => 4 CO2 + coproporphyrinogen III  (cytosol)
   Genes: UROD

6. HMR_4752, EC 1.3.3.3
   coproporphyrinogen III + 2 H+ + O2 => 2 CO2 + 2 H2O + protoporphyrinogen IX  (cytosol)
   Genes: CPOX
   Evidence: PMID 11248690, 16176984, 16239244

7. HMR_4757, EC 1.3.3.4
   3 O2 + protoporphyrinogen IX => 3 H2O2 + protoporphyrin  (cytosol)
   Genes: PPOX

8. HMR_4770
   coproporphyrin III + 6 H+ <=> coproporphyrinogen III  (cytosol)
   Evidence: PMID 11281297

9. HMR_4768
   6 H+ + uroporphyrin III <=> uroporphyrinogen III  (cytosol)
   Evidence: PMID 11281297

10. HMR_4769
   6 H+ + uroporphyrin I <=> uroporphyrinogen III  (cytosol)
   Evidence: PMID 11281297

11. HMR 4771
   H2O + uroporphyrinogen I <=> hydroxymethylbilane  (cytosol)

12. HMR_4755, EC 1.3.3.4
   3 O2 + protoporphyrinogen IX => 3 H2O2 + protoporphyrin  (mitochondria)
   Genes: PPOX
   Evidence: PMID 14535846, 16621625, 9578577

13. HMR_4758, EC 4.99.1.1
   Fe2+ [mitochondria] + protoporphyrin [mitochondria] => 2 H+ [cytosol] + heme [mitochondria]
   Genes: FECH
   Evidence: PMID 11175906, 11215517, 11853551, 11947230, 1624416, 182145, 2310748, 3196293, 3702737, 406931, 6425295, 7309736, 8818224, 9712849, 9808757

14. HMR_4762, EC 4.4.1.17
   apocytochrome-C + heme => cytochrome-C  (mitochondria)
   Genes: LOC100667706

15. Uroporphyrinogen Decarboxylase, EC 4.1.1.37
   4 H+ + uroporphyrinogen I => 4 CO2 + coproporphyrinogen I  (cytosol)
   Genes: UROD
   Evidence: PMID 17360334

16. HMR_4773
   coproporphyrin I + 6 H+ <=> coproporphyrinogen I  (cytosol)
   Evidence: PMID 11281297

17. HMR_3991, EC 1.16.3.1
   4 Fe2+ + 4 H+ + O2 => 4 Fe3+ + 2 H2O  (extracellular)
   Genes: HPS3 or CP or ENSLAFG00000004824 or FXN or FTMT or ENSLAFG00000031851
   Evidence: PMID 16405854, 2154449, 9162052, 9722559

18. HMR_6395, EC 1.-.-.-
   ascorbate + 2 Fe3+ => dehydroascorbic acid + 2 Fe2+ + 2 H+  (extracellular)
   Genes: LOC100665001

19. HMR_4763, EC 1.14.99.3
   3 FADH2 + 2 H+ + hemoglobin + 3 O2 => biliverdin + CO + 3 FAD + Fe3+ + globin + 3 H2O  (cytosol)
   Genes: HMOX2 or HMOX1

20. HMR_4764, EC 1.3.1.24
   biliverdin + H+ + NADH => bilirubin + NAD+  (cytosol)
   Genes: BLVRB or BLVRA

21. HMR_8634, EC 1.5.1.30, 1.3.1.24
   biliverdin + H+ + NADPH => bilirubin + NADP+  (cytosol)
   Genes: BLVRB or BLVRA

22. HMR_9717
   globin + heme => hemoglobin  (cytosol)

Genes: HPS3, CP, ENSLAFG00000004824, FXN, FTMT, ENSLAFG00000031851, ALAS1, CPNE7, ALAS2, ALAD, HMBS, UROS, UROD, CPOX, PPOX, FECH, LOC100667706, HMOX2, HMOX1, BLVRB, BLVRA, LOC100665001

Subsystem: Porphyrin metabolism